Oxalate degradation in Nonomuraea maritima

Class: Metabolic intermediate degradation. Proteins placed by automatic annotation (unreviewed entries).

Sub-pathway: CO(2) and formate from oxalate
Step 1 of 2: formyl-CoA transferase (EC 2.8.3.16). Genes: frc (SAMN05421874_101441, A0A1G8SSZ5)
  formyl-CoA + oxalate = oxalyl-CoA + formate [RHEA:16545]
